Clusters of the STRING functional association network
Organism: Nicotiana tabacum

Mixed, incl. Ion channel regulatory protein UNC-93, and Peptidase M18, domain 2: LOC107792969, LOC107806665, LOC107818554, LOC107821187, LOC107831767
Mixed, incl. Gcn5-related N-acetyltransferase, and Protein LOW PSII ACCUMULATION 1-like: LOC107769953, LOC107788840, LOC107788751, LOC107789490, LOC107796656, LOC107812087, LOC107813917, LOC107815410, LOC107817216, LOC107818547, LOC107823914, LOC107832332
Gcn5-related N-acetyltransferase, and ABC-type xenobiotic transporter activity: LOC107769953, LOC107788840, LOC107788751, LOC107789490, LOC107796656, LOC107813917, LOC107817216
Disulphide isomerase, and ERO1-like superfamily: LOC107759151, LOC107771549, LOC107772458, LOC107773445, LOC107779439, LOC107780682, LOC107783791, LOC107792980, LOC107794039, LOC107795296, LOC107796551, LOC107798846, LOC107807082, LOC107809379, LOC107810517, LOC107813041, LOC107819607, LOC107831418
Mixed, incl. Tetratricopeptide repeat, and E3 ubiquitin-protein ligase RNF5/RNF185-like: LOC107760962, LOC107784640, LOC107798438, LOC107821231, LOC107830390
Disulphide isomerase, and ERO1-like superfamily: LOC107759151, LOC107779439, LOC107780682, LOC107783791, LOC107794039, LOC107795296, LOC107796551, LOC107807082, LOC107809379, LOC107810517, LOC107813041, LOC107819607, LOC107831418
Auxin transmembrane transporter activity, and MEI2-like, RNA recognition motif 1: LOC107764150, LOC107766792, LOC107767437, LOC107770545, LOC107770459, LOC107772813, LOC107774036, LOC107774276, LOC107777688, LOC107780868, LOC107780867, LOC107782786, LOC107786847, LOC107790989, LOC107800676, LOC107802652, LOC107802657, LOC107804758, LOC107808763, LOC107809872, LOC107812394, LOC107816449, LOC107817086, LOC107818390, LOC107825457, LOC107825861, LOC107826930, LOC107827976, PIN1T
Auxin transmembrane transporter activity, and AIP/AIPL1/TTC9: LOC107764150, LOC107766792, LOC107767437, LOC107770459, LOC107772813, LOC107774036, LOC107774276, LOC107780868, LOC107786847, LOC107800676, LOC107802652, LOC107802657, LOC107804758, LOC107808763, LOC107816449, LOC107817086, LOC107818390, LOC107825457, LOC107826930, LOC107827976, PIN1T
Pigment accumulation in tissues, and AIP/AIPL1/TTC9: LOC107766792, LOC107770459, LOC107774036, LOC107802652, LOC107802657, LOC107804758, LOC107818390, LOC107825457, LOC107826930, LOC107827976, PIN1T
AIP/AIPL1/TTC9, and Pigment accumulation in tissues: LOC107802652, LOC107804758, LOC107818390, LOC107826930, LOC107827976
Disulphide isomerase, and ERO1-like superfamily: LOC107796551, LOC107807082, LOC107809379, LOC107810517, LOC107819607, LOC107831418
Protein PIN-LIKES 2/6, and Auxin efflux carrier, plant type: LOC107764150, LOC107767437, LOC107786847, LOC107800676, LOC107816449, LOC107817086
MEI2-like, RNA recognition motif 1, and Patellin: LOC107770545, LOC107777688, LOC107780867, LOC107782786, LOC107812394, LOC107825861
Mixed, incl. Respiratory burst, and ABC transporters in lipid homeostasis: LOC107763102, LOC107764225, LOC107776014, LOC107780092, LOC107785164, LOC107785404, LOC107787294, LOC107787589, LOC107787638, LOC107787701, LOC107793714, LOC107795500, LOC107797300, LOC107802538, LOC107804967, LOC107807826, LOC107808461, LOC107812510, LOC107813266, LOC107816388, LOC107821833, LOC107828540, LOC107830262, LOC107831062
Mixed, incl. Respiratory burst, and Domain of unknown function (DUF4793): LOC107764225, LOC107780092, LOC107785164, LOC107787589, LOC107787638, LOC107787701, LOC107793714, LOC107804967, LOC107821833, LOC107828540, LOC107830262, LOC107831062
Respiratory burst, and Domain of unknown function (DUF4793): LOC107780092, LOC107785164, LOC107821833, LOC107828540, LOC107831062
Respiratory burst, and Mitochondrial phosphate ion transmembrane transport: LOC107764225, LOC107787638, LOC107787701, LOC107793714, LOC107830262
ABC transporters in lipid homeostasis, and Myb domain: LOC107763102, LOC107776014, LOC107785404, LOC107787294, LOC107795500, LOC107797300, LOC107802538, LOC107807826, LOC107808461, LOC107812510, LOC107813266, LOC107816388
Mixed, incl. ABC transporter A, and Ion transporter-like, CBS domain: LOC107761861, LOC107762377, LOC107762376, LOC107764805, LOC107767281, LOC107770130, LOC107771983, LOC107772348, LOC107772854, LOC107774521, LOC107778514, LOC107779637, LOC107780340, LOC107783172, LOC107783824, LOC107786800, LOC107787209, LOC107788084, LOC107788138, LOC107788501, LOC107790673, LOC107790866, LOC107791363, LOC107791737, LOC107791753, LOC107791731, LOC107793820, LOC107797166, LOC107797167, LOC107798312, LOC107798961, LOC107799772, LOC107801834, LOC107804105, LOC107805528, LOC107810881, LOC107813310, LOC107817474, LOC107820570, LOC107821563, LOC107823120, LOC107823872, LOC107825241, LOC107826550, LOC107826885, LOC107829928, LOC107831387, LOC107831630, LOC107832333
ABC transporter A, and Ion transporter-like, CBS domain: LOC107764805, LOC107770130, LOC107771983, LOC107774521, LOC107779637, LOC107780340, LOC107783824, LOC107786800, LOC107787209, LOC107788084, LOC107788138, LOC107788501, LOC107790673, LOC107790866, LOC107791363, LOC107791737, LOC107791753, LOC107791731, LOC107793820, LOC107797166, LOC107797167, LOC107798312, LOC107798961, LOC107801834, LOC107804105, LOC107805528, LOC107810881, LOC107813310, LOC107817474, LOC107821563, LOC107823120, LOC107826885, LOC107831387, LOC107831630
ABC transporter A, and Ion transporter-like, CBS domain: LOC107764805, LOC107770130, LOC107774521, LOC107780340, LOC107783824, LOC107786800, LOC107787209, LOC107788084, LOC107788138, LOC107788501, LOC107790673, LOC107791737, LOC107791753, LOC107791731, LOC107793820, LOC107797166, LOC107797167, LOC107804105, LOC107805528, LOC107810881, LOC107813310, LOC107817474, LOC107823120
ABC-2 family transporter protein, and Ion transporter-like, CBS domain: LOC107764805, LOC107770130, LOC107774521, LOC107780340, LOC107786800, LOC107787209, LOC107788084, LOC107788138, LOC107788501, LOC107791737, LOC107791753, LOC107791731, LOC107793820, LOC107797167, LOC107804105, LOC107817474
ABC-2 family transporter protein, and Ion transporter-like, CBS domain: LOC107764805, LOC107770130, LOC107774521, LOC107786800, LOC107787209, LOC107791737, LOC107791731, LOC107797167, LOC107804105, LOC107817474
ABC-2 family transporter protein, and Multicopper oxidase: LOC107770130, LOC107774521, LOC107786800, LOC107797167, LOC107817474
AAA domain, putative AbiEii toxin, Type IV TA system, and Ion transporter-like, CBS domain: LOC107783824, LOC107790673, LOC107805528, LOC107810881, LOC107823120
Mixed, incl. ABC transporter A, and Ion transporter-like, CBS domain: LOC107771983, LOC107779637, LOC107790866, LOC107791363, LOC107798312, LOC107798961, LOC107801834, LOC107826885, LOC107831387, LOC107831630
Type II CAAX prenyl endopeptidase Rce1-like, and ABC transporter family G domain: LOC107771983, LOC107790866, LOC107791363, LOC107798961, LOC107801834
Mixed, incl. S-layer homology domain, and Plastoglobular protein 18-like: LOC107761861, LOC107767281, LOC107772348, LOC107772854, LOC107778514, LOC107783172, LOC107799772, LOC107823872, LOC107825241, LOC107826550, LOC107829928
Mixed, incl. S-layer homology domain, and Plastoglobular protein 18-like: LOC107767281, LOC107778514, LOC107783172, LOC107799772, LOC107823872, LOC107825241
ABC transporter family G domain: LOC107769049, LOC107772705, LOC107775216, LOC107776884, LOC107779883, LOC107783286, LOC107788570, LOC107802109, LOC107805126, LOC107823136
Late embryogenesis abundant protein 1/2/D7, and ABC transporter family G domain: LOC107769049, LOC107772705, LOC107788570, LOC107802109, LOC107805126
Tetrapeptide transporter, OPT1/isp4, and Transmembrane protein DDB_G0292058-like: LOC107764365, LOC107764579, LOC107766353, LOC107771669, LOC107776297, LOC107780422, LOC107781288, LOC107784854, LOC107785171, LOC107792002, LOC107798572, LOC107800765, LOC107801139, LOC107806698, LOC107817691, LOC107817968, LOC107818955, LOC107822726, LOC107824134
Tetrapeptide transporter, OPT1/isp4, and OST-HTH Associated domain: LOC107764365, LOC107771669, LOC107776297, LOC107781288, LOC107785171, LOC107792002, LOC107798572, LOC107801139, LOC107817968, LOC107822726
OST-HTH Associated domain, and Transmembrane protein DDB_G0292058-like: LOC107764365, LOC107771669, LOC107781288, LOC107801139, LOC107822726
Mixed, incl. Tetrapeptide transporter, OPT1/isp4, and Siderophore-dependent iron import into cell: LOC107764579, LOC107766353, LOC107784854, LOC107800765, LOC107817691, LOC107818955, LOC107824134
Patatin-like phospholipase domain, and Multicopper oxidase: LOC107759637, LOC107759869, LOC107762964, LOC107763577, LOC107765205, LOC107769154, LOC107772162, LOC107772450, LOC107773086, LOC107773045, LOC107778101, LOC107778303, LOC107780525, LOC107783426, LOC107784788, LOC107785521, LOC107787287, LOC107787967, LOC107788588, LOC107792043, LOC107794391, LOC107797353, LOC107802301, LOC107802473, LOC107804199, LOC107805025, LOC107805343, LOC107807992, LOC107808302, LOC107809041, LOC107813260, LOC107814822, LOC107814823, LOC107815073, LOC107816226, LOC107823969, LOC107825368, LOC107826122, LOC107826194, LOC107826931, LOC107826932, LOC107826974, LOC107827191, LOC107828123, LOC107829851, LOC107831128, LOC107832426, LOC107772823
Patatin-like phospholipase domain, and Multicopper oxidase: LOC107759869, LOC107762964, LOC107769154, LOC107772450, LOC107773086, LOC107773045, LOC107778303, LOC107785521, LOC107787287, LOC107787967, LOC107788588, LOC107792043, LOC107794391, LOC107797353, LOC107802301, LOC107802473, LOC107805343, LOC107807992, LOC107808302, LOC107813260, LOC107814822, LOC107814823, LOC107815073, LOC107816226, LOC107823969, LOC107826122, LOC107826194, LOC107826931, LOC107826932, LOC107827191, LOC107831128
Patatin-like phospholipase, and Multicopper oxidase: LOC107759869, LOC107769154, LOC107778303, LOC107787287, LOC107787967, LOC107788588, LOC107794391, LOC107797353, LOC107802301, LOC107802473, LOC107805343, LOC107807992, LOC107813260, LOC107814822, LOC107814823, LOC107815073, LOC107816226, LOC107826122, LOC107826931, LOC107826932, LOC107831128
Patatin-like phospholipase, and Multicopper oxidase: LOC107769154, LOC107778303, LOC107787287, LOC107787967, LOC107794391, LOC107797353, LOC107802301, LOC107802473, LOC107805343, LOC107807992, LOC107814822, LOC107814823, LOC107816226, LOC107826122, LOC107826932, LOC107831128
Patatin-like phospholipase, and Multicopper oxidase: LOC107769154, LOC107778303, LOC107787287, LOC107794391, LOC107797353, LOC107802473, LOC107814822, LOC107816226, LOC107826122, LOC107826932, LOC107831128
